Amino sugar and nucleotide sugar metabolism in uncultured Selenomonadales bacterium RUG048 (metagenomic species pangenome msp_1024)
Subsystem of Gut microbiome atlas model msp_1024, a genome-scale metabolic model of uncultured Selenomonadales bacterium RUG048 (metagenomic species pangenome msp_1024). It holds 14 reactions.
The model file names no subsystems; reactions are grouped by the subsystem or pathway that their identifiers have in BiGG, VMH, KEGG or MetaCyc, so a group may be only a fragment of its pathway.

1. D-Glucosamine 1-phosphate 1,6-phosphomutase, EC 5.4.2.10, 5.4.2.2
   D-Glucosamine1-phosphate <-> D-Glucosamine phosphate  (cytosol)

2. D-Glucosamine-6-phosphate ketol-isomerase(deaminating), EC 3.5.99.6
   H2O + D-Glucosamine phosphate <-> NH3 + D-fructose-6-phosphate  (cytosol)

3. CDP-4-dehydro-3,6-dideoxy-D-glucose:NAD+ 3-oxydoreductase, EC 1.17.1.1
   NADH + H+ + CDP-4-dehydro-6-deoxy-D-glucose -> H2O + NAD + CDP-4-dehydro-3,6-dideoxy-D-glucose  (cytosol)

4. CDP-4-dehydro-3,6-dideoxy-D-glucose:NADP+ 3-oxydoreductase, EC 1.17.1.1
   NADPH + H+ + CDP-4-dehydro-6-deoxy-D-glucose -> H2O + NADP + CDP-4-dehydro-3,6-dideoxy-D-glucose  (cytosol)

5. Acetyl-CoA:D-glucosamine-1-phosphate N-acetyltransferase, EC 2.3.1.157, 2.3.1.4
   Acetyl-CoA + D-Glucosamine1-phosphate -> CoA + H+ + N-Acetyl-D-glucosamine1-phosphate  (cytosol)

6. UTP:N-acetyl-alpha-D-glucosamine-1-phosphate uridylyltransferase, EC 2.7.7.23
   UTP + N-Acetyl-D-glucosamine1-phosphate <-> PPi + UDP-N-acetylglucosamine  (cytosol)

7. UDP-N-acetyl-D-glucosamine 2-epimerase, EC 5.1.3.14
   UDP-N-acetylglucosamine <-> UDP-N-acetyl-D-mannosamine  (cytosol)

8. rxn01953, EC 3.1.4.-, 5.1.3.14
   H2O + UDP-N-acetyl-D-mannosamine -> UDP + N-Acetyl-D-mannosamine  (cytosol)

9. Phosphoenolpyruvate:UDP-N-acetyl-D-glucosamine, EC 2.5.1.7
   UDP-N-acetylglucosamine + Phosphoenolpyruvate <-> Phosphate + H+ + UDP-N-acetylglucosamine enolpyruvate  (cytosol)

10. UDP-N-acetylmuramate:NADP+ oxidoreductase, EC 1.1.1.158
   NADH + H+ + UDP-N-acetylglucosamine enolpyruvate -> NAD + UDP-MurNAc  (cytosol)

11. UDP-N-acetylmuramate:NADP+ oxidoreductase, EC 1.1.1.158
   NADPH + H+ + UDP-N-acetylglucosamine enolpyruvate -> NADP + UDP-MurNAc  (cytosol)

12. Protein-N(pai)-phosphohistidine:sugar N(pai)-phosphotransferase, EC 2.7.1.69
   N-Acetylmuramate + Protein N-pros-phosphohistidine <-> Protein histidine + MurNAc 6-phosphate  (cytosol)

13. N-acetylmuramate 6-phosphate hydrolase, EC 4.2.1.126
   H2O + MurNAc 6-phosphate -> D-Lactate + N-Acetyl-D-glucosamine 6-phosphate  (cytosol)

14. N-Acetyl-D-glucosamine-6-phosphate amidohydrolase, EC 3.5.1.25
   H2O + N-Acetyl-D-glucosamine 6-phosphate -> Acetate + D-Glucosamine phosphate  (cytosol)